Fructose and mannose metabolism - Microchaete diplosiphon
KEGG pathway mdp00051
Organism: Microchaete diplosiphon (Prokaryotes > Bacteria > Cyanobacteriota > Microchaete)
Projected from a reference pathway through KEGG orthologs, so not all of it need apply to this organism.
Only part of this genome's gene assignments is listed here.
Class: Metabolism > Carbohydrate metabolism

GDP-Man biosynthesis, Fru-6P => GDP-Man (module M01000, complete in this genome):
Step 1: D-Fructose 6-phosphate <=> D-Mannose 6-phosphate. D-Mannose 6-phosphate <=> D-Fructose 6-phosphate (R00772, EC 5.3.1.8). Catalysed by mannose-6-phosphate isomerase: NIES3275_03140, NIES3275_38080.
Step 2: D-Mannose 6-phosphate <=> D-Mannose 1-phosphate (R01818, EC 5.4.2.8). Catalysed by mannose-1-phosphate guanylyltransferase / phosphomannomutase: NIES3275_53380.
Step 3: D-Mannose 1-phosphate => GDP-mannose. GTP + D-Mannose 1-phosphate <=> Diphosphate + GDP-mannose (R00885, EC 2.7.7.13). Catalysed by mannose-1-phosphate guanylyltransferase: NIES3275_63880; mannose-1-phosphate guanylyltransferase: NIES3275_67430; mannose-1-phosphate guanylyltransferase / phosphomannomutase: NIES3275_53380.

GDP-L-Fuc biosynthesis, GDP-Man => GDP-L-Fuc (module M01016, complete in this genome):
Step 1: GDP-mannose => GDP-4-dehydro-6-deoxy-D-mannose. GDP-mannose <=> GDP-4-dehydro-6-deoxy-D-mannose + H2O (R00888, EC 4.2.1.47). Catalysed by GDPmannose 4,6-dehydratase: NIES3275_40510, NIES3275_49860, NIES3275_59120.
Step 2: GDP-4-dehydro-6-deoxy-D-mannose => GDP-L-fucose. GDP-L-fucose + NADP+ <=> GDP-4-dehydro-6-deoxy-D-mannose + NADPH + H+ (R05692, EC 1.1.1.271). Catalysed by GDP-L-fucose synthase: NIES3275_49850.

Further reactions:
- D-Fructose => D-Fructose 6-phosphate. ATP + D-Fructose <=> ADP + D-Fructose 6-phosphate (R00760, EC 2.7.1.4). Catalysed by fructokinase: NIES3275_01190.
- D-Fructose 6-phosphate => D-Fructose 1,6-bisphosphate. ATP + D-Fructose 6-phosphate <=> ADP + D-Fructose 1,6-bisphosphate (R00756, EC 2.7.1.11). Catalysed by ATP-dependent phosphofructokinase / diphosphate-dependent phosphofructokinase: NIES3275_01070, NIES3275_74660.
- D-Fructose 1,6-bisphosphate => D-Fructose 6-phosphate. D-Fructose 1,6-bisphosphate + H2O <=> D-Fructose 6-phosphate + Orthophosphate (R00762, EC 3.1.3.11). Catalysed by fructose-1,6-bisphosphatase I: NIES3275_43220; fructose-1,6-bisphosphatase II / sedoheptulose-1,7-bisphosphatase: NIES3275_43310.
- D-Fructose 6-phosphate <=> D-Fructose 1,6-bisphosphate. Diphosphate + D-Fructose 6-phosphate <=> Orthophosphate + D-Fructose 1,6-bisphosphate (R00764, EC 2.7.1.90). Catalysed by ATP-dependent phosphofructokinase / diphosphate-dependent phosphofructokinase: NIES3275_01070, NIES3275_74660.
- D-Fructose 1,6-bisphosphate <=> D-Glyceraldehyde 3-phosphate. D-Fructose 1,6-bisphosphate <=> Glycerone phosphate + D-Glyceraldehyde 3-phosphate (R01068, EC 4.1.2.13). Catalysed by fructose-bisphosphate aldolase, class II: NIES3275_19080; fructose-bisphosphate aldolase, class I: NIES3275_02870.
- D-Glyceraldehyde 3-phosphate <=> Glycerone phosphate (R01015, EC 5.3.1.1). Catalysed by triosephosphate isomerase (TIM): NIES3275_54720.
- D-Fructose 1-phosphate <=> Glycerone phosphate + D-Glyceraldehyde (R02568, EC 4.1.2.13). Catalysed by fructose-bisphosphate aldolase, class II: NIES3275_19080; fructose-bisphosphate aldolase, class I: NIES3275_02870.
- D-Sorbitol <=> D-Fructose. D-Sorbitol + NAD+ <=> D-Fructose + NADH + H+ (R00875, EC 1.1.1.14). Catalysed by L-iditol 2-dehydrogenase: NIES3275_31160, NIES3275_36470.

Modules complete in this genome:
- GDP-L-Fuc biosynthesis, GDP-Man => GDP-L-Fuc (M01016)
- GDP-Man biosynthesis, Fru-6P => GDP-Man (M01000)
